guanosine nucleotides degradation II in Undaria pinnatifida
Subsystem of 16bestgem Undaria pinnatifida, a genome-scale metabolic model of Undaria pinnatifida. It holds 4 reactions and 25 genes.

reaction | equation | compartment | EC | gene rule | PMID
Guanosine 5'-monophosphate phosphohydrolase | GMP + H2O -> guanosine + phosphate | cytosol | - | (UNPIN0036CG0150 and UNPIN0036CG0160 and UNPIN3779CG0010) or (UNPIN0106CG0420 and UNPIN2174CG0040) or (UNPIN0551CG0030) or (UNPIN1181CG0020) or (UNPIN0223CG0210) or (UNPIN0053CG0430) or (UNPIN2748CG0010) or (UNPIN0417CG0150 and UNPIN0735CG0060 and UNPIN0417CG0160) or (UNPIN0042CG0210) or (UNPIN0755CG0060 and UNPIN0183CG0030) or (UNPIN2748CG0010 and UNPIN1181CG0020) | -
guanosine hydrolase | guanosine + H2O -> D-ribofuranose + guanine | cytosol | - | (UNPIN0419CG0120 and UNPIN0419CG0110) or (UNPIN0419CG0120) or (UNPIN0480CG0160) | -
Guanine aminohydrolase | H+ + H2O + guanine -> ammonium + xanthine | cytosol | - | (UNPIN1687CG0020 and UNPIN1852CG0030 and UNPIN0895CG0080) or (UNPIN1176CG0030) or (UNPIN0114CG0210) | -
xanthine:NAD+ oxidoreductase | xanthine + NAD+ + H2O <-> urate + NADH + H+ | cytosol | - | UNPIN0769CG0040 | -